# Cell cycle organisation > mitosis and meiosis > meiotic recombination > DNA strand exchange > RPA presynaptic filament assembly factor complex > component RPA2

Organism: Micromonas commoda
Source: MapMan bin assignment (PLAZA 5.0)

Genes assigned to this bin (1):
- MCO16G215

Identifier: 13.3.5.4.4.2
Parent bin: Cell cycle organisation > mitosis and meiosis > meiotic recombination > DNA strand exchange > RPA presynaptic filament assembly factor complex
